Riboflavin biosynthesis in Spirosoma radiotolerans

Class: Cofactor biosynthesis. Proteins placed by automatic annotation (unreviewed entries).

Sub-pathway: 2-hydroxy-3-oxobutyl phosphate from D-ribulose 5-phosphate
Step 1 of 1: 3,4-dihydroxy-2-butanone-4-phosphate synthase (EC 4.1.99.12); GTP cyclohydrolase II (EC 3.5.4.25). Genes: ribBA (SD10_21435, A0A0E3ZXF8)
  D-ribulose 5-phosphate = (2S)-2-hydroxy-3-oxobutyl phosphate + formate + H(+) [RHEA:18457]
  GTP + 4 H2O = 2,5-diamino-6-hydroxy-4-(5-phosphoribosylamino)-pyrimidine + formate + 2 phosphate + 3 H(+) [RHEA:23704]

Sub-pathway: 5-amino-6-(D-ribitylamino)uracil from GTP
Step 2 of 4: diaminohydroxyphosphoribosylaminopyrimidine deaminase (EC 3.5.4.26); 5-amino-6-(5-phosphoribosylamino)uracil reductase (EC 1.1.1.193). Genes: SD10_15710 (A0A0E3V7S7)
  2,5-diamino-6-hydroxy-4-(5-phosphoribosylamino)-pyrimidine + H2O + H(+) = 5-amino-6-(5-phospho-D-ribosylamino)uracil + NH4(+) [RHEA:21868]
  5-amino-6-(5-phospho-D-ribitylamino)uracil + NADP(+) = 5-amino-6-(5-phospho-D-ribosylamino)uracil + NADPH + H(+) [RHEA:17845]

Sub-pathway: riboflavin from 2-hydroxy-3-oxobutyl phosphate and 5-amino-6-(D-ribitylamino)uracil
Step 1 of 2: 6,7-dimethyl-8-ribityllumazine synthase (EC 2.5.1.78). Genes: ribH (SD10_27410, A0A0E4A0A6)
  (2S)-2-hydroxy-3-oxobutyl phosphate + 5-amino-6-(D-ribitylamino)uracil = 6,7-dimethyl-8-(1-D-ribityl)lumazine + phosphate + 2 H2O + H(+) [RHEA:26152]
